MapMan bin: Protein homeostasis > ubiquitin-proteasome system > ubiquitin-fold protein conjugation > Cullin-based ubiquitylation complexes > CUL3-BTB E3 ubiquitin ligase complexes > BTB/POZ substrate adaptor activities > substrate adaptor (BPM)
Species: Capsicum annuum
Database: MapMan bin assignment (PLAZA 5.0)
Identifier: 19.2.2.8.2.2.6
Parent bin: Protein homeostasis > ubiquitin-proteasome system > ubiquitin-fold protein conjugation > Cullin-based ubiquitylation complexes > CUL3-BTB E3 ubiquitin ligase complexes > BTB/POZ substrate adaptor activities

Genes assigned to this bin (5):
CAN.G1184.7 CAN.G1679.6 CAN.G280.9 CAN.G522.3 CAN.G651.14
